Organism: Gymnorhina tibicen. Proteins placed by automatic annotation (unreviewed entries).

Other members. Genes: Pias1 (GYMTIB_R03066, A0A7L1APG7), Pias2_0 (GYMTIB_R08575, A0A7L1ATK8), Nsmce2 (GYMTIB_R06746, A0A7L1B4R2), Pias2_1 (GYMTIB_R05724, A0A7L1BDR8)

Pathway: protein sumoylation (protein modification) in Gymnorhina tibicen.
